MapMan bin: Cell cycle organisation > cell cycle control > cyclin-dependent regulation > cyclin-dependent protein kinase complex > catalytic component CDKE
Species: Physcomitrium patens
Database: MapMan bin assignment (PLAZA 5.0)
Identifier: 13.1.1.2.5
Parent bin: Cell cycle organisation > cell cycle control > cyclin-dependent regulation > cyclin-dependent protein kinase complex

Genes assigned to this bin (2):
- LOC112272823 (cyclin-dependent kinase E-1)
- LOC112274834 (cyclin-dependent kinase E-1)
